# Arginine and proline metabolism - Pusillimonas sp. T7-7
KEGG pathway put00330
Organism: Pusillimonas sp. T7-7 (Prokaryotes > Bacteria > Betaproteobacteria > Pusillimonas)
The steps and any description are KEGG's general ones. This genome's genes are matched to them by orthology.
Only part of this genome's gene assignments is listed here.
Class: Metabolism > Amino acid metabolism

Proline biosynthesis, glutamate => proline (module M00015, complete in this genome):
Step 1: L-Glutamate => L-Glutamyl 5-phosphate. ATP + L-Glutamate <=> ADP + L-Glutamyl 5-phosphate (R00239, EC 2.7.2.11). Catalysed by glutamate 5-kinase: PT7_3482.
Step 2: L-Glutamyl 5-phosphate => L-Glutamate 5-semialdehyde. L-Glutamate 5-semialdehyde + Orthophosphate + NADP+ <=> L-Glutamyl 5-phosphate + NADPH + H+ (R03313, EC 1.2.1.41). Catalysed by glutamate-5-semialdehyde dehydrogenase: PT7_1645.
Step 3: L-Glutamate 5-semialdehyde <=> (S)-1-Pyrroline-5-carboxylate. L-Glutamate 5-semialdehyde <=> (S)-1-Pyrroline-5-carboxylate + H2O (R03314). Non-enzymatic.
Step 4: (S)-1-Pyrroline-5-carboxylate <=> L-Proline. L-Proline + NADP+ <=> (S)-1-Pyrroline-5-carboxylate + NADPH + H+ (R01251, EC 1.5.1.2). Catalysed by pyrroline-5-carboxylate reductase: PT7_1177.

Proline degradation, proline => glutamate (module M00970, complete in this genome):
Step 1: L-Proline => (S)-1-Pyrroline-5-carboxylate. L-Proline + Quinone <=> (S)-1-Pyrroline-5-carboxylate + Hydroquinone (R01253, EC 1.5.5.2). Catalysed by RHH-type transcriptional regulator, proline utilization regulon repressor / proline dehydrogenase / delta 1-pyrroline-5-carboxylate dehydrogenase: PT7_0706.
Step 2: (S)-1-Pyrroline-5-carboxylate <=> L-Glutamate 5-semialdehyde. L-Glutamate 5-semialdehyde <=> (S)-1-Pyrroline-5-carboxylate + H2O (R03314). Non-enzymatic.
Step 3: L-Glutamate 5-semialdehyde => L-Glutamate. L-Glutamate 5-semialdehyde + NADP+ + H2O <=> L-Glutamate + NADPH + H+ (R13148, EC 1.2.1.88). Catalysed by RHH-type transcriptional regulator, proline utilization regulon repressor / proline dehydrogenase / delta 1-pyrroline-5-carboxylate dehydrogenase: PT7_0706.

Polyamine biosynthesis, arginine => agmatine => putrescine => spermidine (module M00133, partly present):
Step 1: L-Arginine => Agmatine. L-Arginine <=> Agmatine + CO2 (R00566, EC 4.1.1.19). Catalysed by arginine decarboxylase: PT7_2157.
Step 2: Agmatine => Putrescine. Reaction R01157.
Step 3: New starting compound: S-Adenosyl-L-methionine => S-Adenosylmethioninamine. Reaction R00178.
Step 4: S-Adenosylmethioninamine + Putrescine => Spermidine. S-Adenosylmethioninamine + Putrescine <=> 5'-Methylthioadenosine + Spermidine (R01920, EC 2.5.1.16). Catalysed by spermidine synthase: PT7_1151.

Further reactions:
N4-Acetylaminobutanal => 4-Acetamidobutanoate. N4-Acetylaminobutanal + NAD+ + H2O <=> 4-Acetamidobutanoate + NADH + H+ (R05050, EC 1.2.1.3). Catalysed by aldehyde dehydrogenase (NAD+): PT7_1592, PT7_3042.
gamma-Glutamyl-gamma-aminobutyraldehyde => 4-(L-gamma-Glutamylamino)butanoate. gamma-Glutamyl-gamma-aminobutyraldehyde + NAD+ + H2O <=> 4-(L-gamma-Glutamylamino)butanoate + NADH + H+ (R07417, EC 1.2.1.99). Catalysed by 4-(gamma-glutamylamino)butanal dehydrogenase: PT7_0371.
gamma-Glutamyl-gamma-aminobutyraldehyde => 4-(L-gamma-Glutamylamino)butanoate. gamma-Glutamyl-gamma-aminobutyraldehyde + NADP+ + H2O <=> 4-(L-gamma-Glutamylamino)butanoate + NADPH + H+ (R07418, EC 1.2.1.99). Catalysed by 4-(gamma-glutamylamino)butanal dehydrogenase: PT7_0371.
(S)-1-Pyrroline-5-carboxylate <=> L-Proline. L-Proline + NAD+ <=> (S)-1-Pyrroline-5-carboxylate + NADH + H+ (R01248, EC 1.5.1.2). Catalysed by pyrroline-5-carboxylate reductase: PT7_1177.
4-Guanidinobutanamide => 4-Guanidinobutanoate. 4-Guanidinobutanamide + H2O <=> 4-Guanidinobutanoate + Ammonia (R03180, EC 3.5.1.4). Catalysed by amidase: PT7_2814.
4-Aminobutyraldehyde => 4-Aminobutanoate. 4-Aminobutyraldehyde + NADP+ + H2O <=> 4-Aminobutanoate + NADPH + H+ (R01986, EC 1.2.1.3). Catalysed by aldehyde dehydrogenase (NAD+): PT7_1592, PT7_3042.
4-Aminobutyraldehyde => 4-Aminobutanoate. 4-Aminobutyraldehyde + NAD+ + H2O <=> 4-Aminobutanoate + NADH + H+ (R02549, EC 1.2.1.3). Catalysed by aldehyde dehydrogenase (NAD+): PT7_1592, PT7_3042.
Carboxyspermidine => Spermidine. Carboxyspermidine <=> Spermidine + CO2 (R09081, EC 4.1.1.96). Catalysed by carboxynorspermidine decarboxylase: PT7_0645.
Creatinine => N-Methylhydantoin. Creatinine + H2O <=> N-Methylhydantoin + Ammonia (R02922, EC 3.5.4.21). Catalysed by cytosine/creatinine deaminase: PT7_1960.
N-Methylhydantoin <=> N-Carbamoylsarcosine. ATP + N-Methylhydantoin + 2 H2O <=> ADP + Orthophosphate + N-Carbamoylsarcosine (R03187, EC 3.5.2.14). Catalysed by N-methylhydantoinase A: PT7_2737.
L-Glutamate 5-semialdehyde => L-Glutamate. L-Glutamate 5-semialdehyde + NAD+ + H2O <=> L-Glutamate + NADH + H+ (R00245, EC 1.2.1.88). Catalysed by RHH-type transcriptional regulator, proline utilization regulon repressor / proline dehydrogenase / delta 1-pyrroline-5-carboxylate dehydrogenase: PT7_0706.
(S)-1-Pyrroline-5-carboxylate => L-Glutamate. (S)-1-Pyrroline-5-carboxylate + NAD+ + 2 H2O <=> L-Glutamate + NADH + H+ (R00707, EC 1.2.1.88). Catalysed by RHH-type transcriptional regulator, proline utilization regulon repressor / proline dehydrogenase / delta 1-pyrroline-5-carboxylate dehydrogenase: PT7_0706.
L-1-Pyrroline-3-hydroxy-5-carboxylate => Hydroxyproline. Hydroxyproline + NAD+ <=> L-1-Pyrroline-3-hydroxy-5-carboxylate + NADH + H+ (R03291, EC 1.5.1.2). Catalysed by pyrroline-5-carboxylate reductase: PT7_1177.
L-1-Pyrroline-3-hydroxy-5-carboxylate => Hydroxyproline. Hydroxyproline + NADP+ <=> L-1-Pyrroline-3-hydroxy-5-carboxylate + NADPH + H+ (R03293, EC 1.5.1.2). Catalysed by pyrroline-5-carboxylate reductase: PT7_1177.
L-4-Hydroxyglutamate semialdehyde => L-erythro-4-Hydroxyglutamate. L-erythro-4-Hydroxyglutamate + NADH + H+ <=> L-4-Hydroxyglutamate semialdehyde + NAD+ + H2O (R05051, EC 1.2.1.88). Catalysed by RHH-type transcriptional regulator, proline utilization regulon repressor / proline dehydrogenase / delta 1-pyrroline-5-carboxylate dehydrogenase: PT7_0706.
L-erythro-4-Hydroxyglutamate => (4R)-4-Hydroxy-2-oxoglutarate. D-Aspartate + (4R)-4-Hydroxy-2-oxoglutarate <=> Oxaloacetate + L-erythro-4-Hydroxyglutamate (R05053, EC 2.6.1.21). Catalysed by D-alanine transaminase: PT7_3258.
L-1-Pyrroline-3-hydroxy-5-carboxylate => L-erythro-4-Hydroxyglutamate. L-1-Pyrroline-3-hydroxy-5-carboxylate + NAD+ + 2 H2O <=> L-erythro-4-Hydroxyglutamate + NADH + H+ (R04444, EC 1.2.1.88). Catalysed by RHH-type transcriptional regulator, proline utilization regulon repressor / proline dehydrogenase / delta 1-pyrroline-5-carboxylate dehydrogenase: PT7_0706.
L-1-Pyrroline-3-hydroxy-5-carboxylate => L-erythro-4-Hydroxyglutamate. L-1-Pyrroline-3-hydroxy-5-carboxylate + NADP+ + 2 H2O <=> L-erythro-4-Hydroxyglutamate + NADPH + H+ (R04445, EC 1.2.1.88). Catalysed by RHH-type transcriptional regulator, proline utilization regulon repressor / proline dehydrogenase / delta 1-pyrroline-5-carboxylate dehydrogenase: PT7_0706.
Peptide => L-Proline. Peptide + H2O <=> L-Proline + Peptide (R00135, EC 3.4.11.5). Catalysed by proline iminopeptidase: PT7_2176.
Carboxynorspermidine => Norspermidine. Carboxynorspermidine <=> Norspermidine + CO2 (R09082, EC 4.1.1.96). Catalysed by carboxynorspermidine decarboxylase: PT7_0645.

Modules complete in this genome:
Proline biosynthesis, glutamate => proline (M00015)
Proline degradation, proline => glutamate (M00970)
